A KEGG organism pathway
Organism: Scytonema sp. HK-05 (Prokaryotes > Bacteria > Cyanobacteriota > Scytonema)
Genes are placed on KEGG's reference pathway by orthology. The organism may not use every step.

## Reactions
  5-Oxopentanoate <=> Glutarate. 5-Oxopentanoate + NAD+ + H2O <=> Glutarate + NADH + H+ (R02401, EC 1.2.1.20). Catalysed by succinate-semialdehyde dehydrogenase / glutarate-semialdehyde dehydrogenase: SAMD_53040.
  (S)-2-Hydroxyglutarate => 2-Oxoglutarate. (S)-2-Hydroxyglutarate + Quinone <=> 2-Oxoglutarate + Hydroquinone (R12217, EC 1.1.5.13). Catalysed by (S)-2-hydroxyglutarate dehydrogenase: SAMD_46090.
  Enzyme N6-(dihydrolipoyl)lysine => Enzyme N6-(lipoyl)lysine. Enzyme N6-(dihydrolipoyl)lysine + NAD+ <=> Enzyme N6-(lipoyl)lysine + NADH + H+ (R07618, EC 1.8.1.4). Catalysed by dihydrolipoyl dehydrogenase: SAMD_48210.
  L-Lysine <=> (3S)-3,6-Diaminohexanoate (R00461, EC 5.4.3.2). Catalysed by lysine 2,3-aminomutase: kamA (SAMD_50730).
  4-Trimethylammoniobutanal => 4-Trimethylammoniobutanoate. 4-Trimethylammoniobutanal + NAD+ + H2O <=> 4-Trimethylammoniobutanoate + NADH + H+ (R03283, EC 1.2.1.3). Catalysed by aldehyde dehydrogenase (NAD+): SAMD_14210, SAMD_15000.

The pathway described above: Lysine degradation - Scytonema sp. HK-05
KEGG pathway scyt00310
Class: Metabolism > Amino acid metabolism
